Urate degradation in Rhabdornis inornatus

Class: Purine metabolism. Proteins placed by automatic annotation (unreviewed entries).

Sub-pathway: (S)-allantoin from urate
Step 1 of 3: factor independent urate hydroxylase (EC 1.7.3.3). Genes: Uox (RHAINO_R01301, A0A7K9L5B2)
  urate + O2 + H2O = 5-hydroxyisourate + H2O2 [RHEA:21368]
